Fatty acid degradation - Bradyrhizobium dasycarpae
KEGG pathway bdy00071
Organism: Bradyrhizobium dasycarpae (Prokaryotes > Bacteria > Alphaproteobacteria > Bradyrhizobium)
Derived from the reference map by orthology, which does not show that the pathway is active here.
Only part of this genome's gene assignments is listed here.
Class: Metabolism > Lipid metabolism

Reactions
  3-Oxohexanoyl-CoA <=> Butanoyl-CoA + Acetyl-CoA. Acetyl-CoA + Butanoyl-CoA <=> CoA + 3-Oxohexanoyl-CoA (R01177, EC 2.3.1.9). Catalysed by acetyl-CoA C-acetyltransferase: ACETMP_10370.
  Acetoacetyl-CoA <=> Acetyl-CoA. 2 Acetyl-CoA <=> CoA + Acetoacetyl-CoA (R00238, EC 2.3.1.9). Catalysed by acetyl-CoA C-acetyltransferase: ACETMP_10370.
